Protoheme biosynthesis in Nonlabens agnitus

Class: Porphyrin-containing compound metabolism. Proteins placed by automatic annotation (unreviewed entries).

Sub-pathway: protoheme from protoporphyrin-IX
Step 1 of 1: protoporphyrin ferrochelatase (EC 4.98.1.1); coproporphyrin ferrochelatase (EC 4.99.1.9). Genes: hemH (BST86_10710, A0A2S9WVL4)
  heme b + 2 H(+) = protoporphyrin IX + Fe(2+) [RHEA:22584]
  Fe-coproporphyrin III + 2 H(+) = coproporphyrin III + Fe(2+) [RHEA:49572]

Not placed at a step:
Member: coproporphyrinogen III oxidase (coproporphyrin-forming) (EC 1.3.3.15). Genes: BST86_07900 (A0A2S9WU79)
  coproporphyrinogen III + 3 O2 = coproporphyrin III + 3 H2O2 [RHEA:43436]
